Protein biosynthesis > translation initiation > Pre-Initiation Complex (PIC) module > eIF2 Met-tRNA binding factor activity > eIF2-GDP recycling complex (eIF2B) > component eIF2B-gamma
Eucalyptus grandis, MapMan bin assignment (PLAZA 5.0)

Identifier: 17.4.1.2.3.3
Parent bin: Protein biosynthesis > translation initiation > Pre-Initiation Complex (PIC) module > eIF2 Met-tRNA binding factor activity > eIF2-GDP recycling complex (eIF2B)

Genes assigned to this bin (1):
- LOC104433898 (translation initiation factor eIF-2B subunit gamma)
